Urea degradation in Actinobacillus lignieresii

Class: Nitrogen metabolism. Proteins placed by automatic annotation (unreviewed entries).

Sub-pathway: CO(2) and NH(3) from urea (urease route)
Step 1 of 1: urease (EC 3.5.1.5). Genes: ureC (NCTC4191_01794, A0A380U1X5), ureA (NCTC4191_01796, A0A380U386), ureB (NCTC4191_01795, A0A380U3H7)
  urea + 2 H2O + H(+) = hydrogencarbonate + 2 NH4(+) [RHEA:20557]
